Regulon: LOC101497701 targets
Species: Cicer arietinum
Database: PlantRegMap
Product: uncharacterized LOC101497701
Method: promoter scan with the factor's binding motif, no further support

Genes with the motif in their promoter (340):
LOC101488308, LOC101488358, LOC101488377, LOC101488535, LOC101488648, LOC101488724, LOC101488761, LOC101488836, LOC101488930, LOC101488961, LOC101489414, LOC101489642, LOC101489689, LOC101489802, LOC101489827, LOC101489889, LOC101489916, LOC101489958, LOC101490103, LOC101490238, LOC101490265, LOC101490326, LOC101490391, LOC101490764, LOC101490792,
LOC101490833, LOC101491109, LOC101491170, LOC101491212, LOC101491302, LOC101491323, LOC101491438, LOC101491501, LOC101491589, LOC101491677, LOC101491842, LOC101491929, LOC101492004, LOC101492028, LOC101492150, LOC101492162, LOC101492212, LOC101492240, LOC101492431, LOC101492619, LOC101492654, LOC101492745, LOC101492786, LOC101492800, LOC101492803,
LOC101492818, LOC101492823, LOC101492982, LOC101493050, LOC101493066, LOC101493307, LOC101493334, LOC101493376, LOC101493495, LOC101493519, LOC101493599, LOC101493971, LOC101494007, LOC101494092, LOC101494236, LOC101494239, LOC101494285, LOC101494310, LOC101494326, LOC101494400, LOC101494418, LOC101494574, LOC101494733, LOC101494796, LOC101494914,
LOC101494946, LOC101494948, LOC101495040, LOC101495059, LOC101495167, LOC101495240, LOC101495304, LOC101495388, LOC101495562, LOC101495605, LOC101495653, LOC101495667, LOC101495688, LOC101495800, LOC101495912, LOC101495941, LOC101495976, LOC101496052, LOC101496068, LOC101496082, LOC101496107, LOC101496116, LOC101496164, LOC101496175, LOC101496310,
LOC101496323, LOC101496356, LOC101496378, LOC101496576, LOC101496842, LOC101497161, LOC101497257, LOC101497304, LOC101497406, LOC101497437, LOC101497582, LOC101497583, LOC101497749, LOC101497789, LOC101497927, LOC101498020, LOC101498065, LOC101498183, LOC101498344, LOC101498383, LOC101498471, LOC101498591, LOC101498631, LOC101498644, LOC101498707,
LOC101498739, LOC101498795, LOC101498839, LOC101498923, LOC101499009, LOC101499030, LOC101499047, LOC101499064, LOC101499211, LOC101499248, LOC101499346, LOC101499696, LOC101499867, LOC101500113, LOC101500169, LOC101500192, LOC101500270, LOC101500272, LOC101500318, LOC101500372, LOC101500474, LOC101500771, LOC101500774, LOC101500961, LOC101500981,
LOC101501013, LOC101501130, LOC101501152, LOC101501174, LOC101501186, LOC101501236, LOC101501381, LOC101501461, LOC101501566, LOC101501651, LOC101501665, LOC101501799, LOC101502088, LOC101502089, LOC101502107, LOC101502136, LOC101502198, LOC101502326, LOC101502382, LOC101502457, LOC101502510, LOC101502571, LOC101502658, LOC101502873, LOC101502935,
LOC101502963, LOC101502993, LOC101503001, LOC101503004, LOC101503141, LOC101503346, LOC101503581, LOC101503582, LOC101503791, LOC101503951, LOC101503956, LOC101504047, LOC101504131, LOC101504519, LOC101504544, LOC101504687, LOC101504696, LOC101505082, LOC101505183, LOC101505463, LOC101505712, LOC101505866, LOC101505898, LOC101506037, LOC101506122,
LOC101506136, LOC101506235, LOC101506258, LOC101506305, LOC101506328, LOC101506341, LOC101506401, LOC101506449, LOC101506485, LOC101506797, LOC101506933, LOC101506934, LOC101507020, LOC101507198, LOC101507270, LOC101507496, LOC101507670, LOC101507674, LOC101507693, LOC101507754, LOC101507827, LOC101507916, LOC101507918, LOC101508049, LOC101508061,
LOC101508066, LOC101508139, LOC101508182, LOC101508269, LOC101508320, LOC101508427, LOC101508444, LOC101508511, LOC101508626, LOC101508768, LOC101508796, LOC101508806, LOC101508965, LOC101509043, LOC101509290, LOC101509298, LOC101509470, LOC101509559, LOC101509716, LOC101509797, LOC101509903, LOC101509940, LOC101510146, LOC101510306, LOC101510373,
LOC101510473, LOC101510616, LOC101510665, LOC101510841, LOC101510861, LOC101510930, LOC101510992, LOC101511005, LOC101511059, LOC101511073, LOC101511155, LOC101511255, LOC101511296, LOC101511306, LOC101511401, LOC101511653, LOC101511672, LOC101511700, LOC101511811, LOC101512006, LOC101512031, LOC101512086, LOC101512201, LOC101512600, LOC101512674,
LOC101512679, LOC101512795, LOC101512906, LOC101512959, LOC101512974, LOC101512992, LOC101513104, LOC101513304, LOC101513420, LOC101513487, LOC101513535, LOC101513655, LOC101513680, LOC101513704, LOC101513709, LOC101513745, LOC101513803, LOC101513947, LOC101514235, LOC101514282, LOC101514363, LOC101514590, LOC101514602, LOC101514752, LOC101514866,
LOC101514884, LOC101515037, LOC101515067, LOC101515113, LOC101515146, LOC101515300, LOC101515487, LOC101515598, LOC101515641, LOC101515646, LOC101515683, LOC105851071, LOC105851172, LOC105851260, LOC105851318, LOC105851392, LOC105851396, LOC105851423, LOC105851472, LOC105851777, LOC105851825, LOC105851863, LOC105852037, LOC105852090, LOC105852175,
LOC105852307, LOC105852340, LOC105852522, LOC105852529, LOC105852583, LOC105852663, LOC105852741, LOC105852864, LOC105852880, LOC105852960, LOC105853065, LOC105853109, LOC105853115, TRNAL-AAG, TRNAS-UGA
